Assembly of the 9+0 primary cilium

Organism: Dictyostelium discoideum
Source: Reactome R-DDI-9975921

Inferred computationally, by protein orthology, from the curated human pathway; names of forms and residue numbers follow that pathway's proteins.

References, PMID: 20395968, 23351793, 24296415, 19602418, 23945166, 22118932, 25047619, 22389062

Parent pathway: Cilium Assembly
Sub-pathways:
- Cargo trafficking to the periciliary membrane

Participating genes (sub-pathways included) (11): DDB_G0290771, arfA, arrA, arrB, arrE, arrF, arrH, arrJ, arrK, hdaC, hdaD